Organism: Armillaria gallica. Proteins placed by automatic annotation (unreviewed entries).

Sub-pathway: L-tryptophan from chorismate
Step 4 of 5: indole-3-glycerol-phosphate synthase (EC 4.1.1.48). Genes: ARMGADRAFT_685717 (A0A2H3D1A0)
  1-(2-carboxyphenylamino)-1-deoxy-D-ribulose 5-phosphate + H(+) = (1S,2R)-1-C-(indol-3-yl)glycerol 3-phosphate + CO2 + H2O [RHEA:23476]
Step 4 of 5: indole-3-glycerol-phosphate synthase (EC 4.1.1.48); phosphoribosylanthranilate isomerase (EC 5.3.1.24); anthranilate synthase (EC 4.1.3.27). Genes: ARMGADRAFT_975304 (A0A2H3D396)
  1-(2-carboxyphenylamino)-1-deoxy-D-ribulose 5-phosphate + H(+) = (1S,2R)-1-C-(indol-3-yl)glycerol 3-phosphate + CO2 + H2O [RHEA:23476]
  N-(5-phospho-beta-D-ribosyl)anthranilate = 1-(2-carboxyphenylamino)-1-deoxy-D-ribulose 5-phosphate [RHEA:21540]
  chorismate + L-glutamine = anthranilate + pyruvate + L-glutamate + H(+) [RHEA:21732]
Step 4 of 5: indole-3-glycerol-phosphate synthase (EC 4.1.1.48); anthranilate synthase (EC 4.1.3.27). Genes: ARMGADRAFT_472602 (A0A2H3CZM9)
  1-(2-carboxyphenylamino)-1-deoxy-D-ribulose 5-phosphate + H(+) = (1S,2R)-1-C-(indol-3-yl)glycerol 3-phosphate + CO2 + H2O [RHEA:23476]
  chorismate + L-glutamine = anthranilate + pyruvate + L-glutamate + H(+) [RHEA:21732]
Step 5 of 5: tryptophan synthase (EC 4.2.1.20). Genes: ARMGADRAFT_728119 (A0A2H3E960)
  (1S,2R)-1-C-(indol-3-yl)glycerol 3-phosphate + L-serine = D-glyceraldehyde 3-phosphate + L-tryptophan + H2O [RHEA:10532]

Not placed at a step:
Other members. Genes: ARMGADRAFT_962469 (A0A2H3EAM3)

Pathway: L-tryptophan biosynthesis (amino-acid biosynthesis) in Armillaria gallica.
